# DNA damage response > nucleotide excision repair (NER) > multi-functional TFIIh complex > core module > subunit TFB5

Organism: Sequoiadendron giganteum
Source: MapMan bin assignment (PLAZA 5.0)

Genes assigned to this bin (1):
- SEGI_31798

Identifier: 14.6.3.2.7
Parent bin: DNA damage response > nucleotide excision repair (NER) > multi-functional TFIIh complex > core module
